Organism: Streptomyces nitrosporeus. Proteins placed by automatic annotation (unreviewed entries).

Sub-pathway: 2-amino-4-hydroxy-6-hydroxymethyl-7,8-dihydropteridine diphosphate from 7,8-dihydroneopterin triphosphate
Step 3 of 4: dihydroneopterin aldolase (EC 4.1.2.25). Genes: folB (CP967_19000, A0A5J6FFQ4)
  7,8-dihydroneopterin = 6-hydroxymethyl-7,8-dihydropterin + glycolaldehyde [RHEA:10540]
Step 4 of 4: 2-amino-4-hydroxy-6-hydroxymethyldihydropteridine diphosphokinase (EC 2.7.6.3). Genes: folK (CP967_18995, A0A5J6FBE9)
  6-hydroxymethyl-7,8-dihydropterin + ATP = (7,8-dihydropterin-6-yl)methyl diphosphate + AMP + H(+) [RHEA:11412]

Sub-pathway: 7,8-dihydrofolate from 2-amino-4-hydroxy-6-hydroxymethyl-7,8-dihydropteridine diphosphate and 4-aminobenzoate
Step 1 of 2: dihydropteroate synthase (EC 2.5.1.15). Genes: folP (CP967_19010, A0A5J6FC08)
  (7,8-dihydropterin-6-yl)methyl diphosphate + 4-aminobenzoate = 7,8-dihydropteroate + diphosphate [RHEA:19949]

Not placed at a step:
Other members. Genes: folP (CP967_11320, A0A5J6F911)

Pathway: tetrahydrofolate biosynthesis (cofactor biosynthesis) in Streptomyces nitrosporeus.
